Organism: Spirodela polyrhiza
Source: MapMan bin assignment (MapMan store resource 545)

Channel component (3):
spipo3g0011200 spipo2g0113800 spipo3g0011300

Regulatory component MICU (1):
spipo10g0054000

Accessory regulatory component MCUR (2):
spipo11g0024200, spipo1g0104400

MapMan bin: Solute transport > channels > MCU calcium uniporter complex
Identifier: 24.3.15
Parent bin: Solute transport > channels
Child terms with annotated genes: Solute transport > channels > MCU calcium uniporter complex > channel component MCU (3); Solute transport > channels > MCU calcium uniporter complex > regulatory component MICU (1); Solute transport > channels > MCU calcium uniporter complex > accessory regulatory component MCUR (2)
